L-homocysteine biosynthesis in Polycladomyces abyssicola

Class: Amino-acid biosynthesis. Proteins placed by automatic annotation (unreviewed entries).

Sub-pathway: L-homocysteine from S-adenosyl-L-homocysteine
Step 1 of 1: adenosylhomocysteinase (EC 3.13.2.1). Genes: ahcY (JIR001_20430, A0A8D5ZN14)
  S-adenosyl-L-homocysteine + H2O = L-homocysteine + adenosine [RHEA:21708]
